L-isoleucine biosynthesis in Galdieria sulphuraria

Class: Amino-acid biosynthesis. Proteins placed by automatic annotation (unreviewed entries).

Sub-pathway: 2-oxobutanoate from L-threonine
Step 1 of 1: threonine ammonia-lyase (EC 4.3.1.19). Genes: Gasu_26990 (M2Y1V0)
  L-threonine = 2-oxobutanoate + NH4(+) [RHEA:22108]

Sub-pathway: L-isoleucine from 2-oxobutanoate
Step 1 of 4: acetolactate synthase (EC 2.2.1.6). Genes: Gasu_40240 (M2XYE2), Gasu_40740 (M2XYI5)
  2 pyruvate + H(+) = (2S)-2-acetolactate + CO2 [RHEA:25249]
Step 3 of 4: dihydroxy-acid dehydratase (EC 4.2.1.9). Genes: Gasu_53750 (M2XUE3)
  (2R)-2,3-dihydroxy-3-methylbutanoate = 3-methyl-2-oxobutanoate + H2O [RHEA:24809]
  (2R,3R)-2,3-dihydroxy-3-methylpentanoate = (S)-3-methyl-2-oxopentanoate + H2O [RHEA:27694]

Not placed at a step:
Other members. Genes: Gasu_39250 (M2VZ08), Gasu_09880 (M2Y7B2)
